Organism: Schrenkiella parvula
Source: MapMan bin assignment (PLAZA 5.0)

Subgroup 1 (13):
Sp1g04600 Sp1g05060 Sp1g05540 Sp1g26210 Sp1g38110 Sp4g13100 Sp4g13580 Sp4g14090 Sp4g24830 Sp4g24840 Sp4g26900 Sp7g15480 Sp7g17260

Subgroup 2 (1):
Sp1g27280

Phosphatidylglycerol lipase (3):
Sp1g01650, Sp5g00910, Sp5g01710

MapMan bin: Lipid metabolism > lipid degradation > phospholipase activities > phospholipase A1 activities
Identifier: 5.7.2.1
Parent bin: Lipid metabolism > lipid degradation > phospholipase activities
Child terms with annotated genes: Lipid metabolism > lipid degradation > phospholipase activities > phospholipase A1 activities > phospholipase A1 (PC-PLA1) (13); Lipid metabolism > lipid degradation > phospholipase activities > phospholipase A1 activities > phospholipase A1 (PA-PLA1) (1); Lipid metabolism > lipid degradation > phospholipase activities > phospholipase A1 activities > phosphatidylglycerol lipase (PLIP1) (3)
